Organism: Allosaccharopolyspora coralli E2A, genome GCF_009664835.1 (Actinomycetota); 10 of 16 orthologous groups of one pathway present.

- RsmA, 16S rRNA A1518 and A1519 N6-dimethyltransferase RsmA/KsgA/DIM1 (COG0030; EC 2.1.1.182): GIY23_RS03115 (WP_222850306.1, 266 aa), GIY23_RS06515 (WP_154075832.1, 282 aa)
  adenosine(1518)/adenosine(1519) in 16S rRNA + 4 S-adenosyl-L-methionine = N(6)-dimethyladenosine(1518)/N(6)-dimethyladenosine(1519) in 16S rRNA + 4 S-adenosyl-L-homocysteine + 4 H(+)
- RsmB, 16S rRNA C967 or C1407 C5-methylase, RsmB/RsmF family (COG0144; EC 2.1.1.176): GIY23_RS09335 (WP_154076288.1, 473 aa)
  cytidine(967) in 16S rRNA + S-adenosyl-L-methionine = 5-methylcytidine(967) in 16S rRNA + S-adenosyl-L-homocysteine + H(+)
- RsmD, 16S rRNA G966 N2-methylase RsmD (COG0742; EC 2.1.1.171): GIY23_RS17475 (WP_154077650.1, 186 aa)
  guanosine(966) in 16S rRNA + S-adenosyl-L-methionine = N(2)-methylguanosine(966) in 16S rRNA + S-adenosyl-L-homocysteine + H(+)
- RsmE, 16S rRNA U1498 N3-methylase RsmE (COG1385; EC 2.1.1.193): GIY23_RS06765 (WP_154075877.1, 244 aa)
  uridine(1498) in 16S rRNA + S-adenosyl-L-methionine = N(3)-methyluridine(1498) in 16S rRNA + S-adenosyl-L-homocysteine + H(+)
- RsmG, 16S rRNA G527 N7-methylase RsmG (COG0357; EC 2.1.1.170): GIY23_RS22520 (WP_154078476.1, 231 aa)
  guanosine(527) in 16S rRNA + S-adenosyl-L-methionine = N(7)-methylguanosine(527) in 16S rRNA + S-adenosyl-L-homocysteine
- RmsH, 16S rRNA C1402 N4-methylase RsmH (COG0275; EC 2.1.1.199): GIY23_RS16515 (WP_154077482.1, 340 aa)
  cytidine(1402) in 16S rRNA + S-adenosyl-L-methionine = N(4)-methylcytidine(1402) in 16S rRNA + S-adenosyl-L-homocysteine + H(+)
- RsmI, 16S rRNA C1402 (ribose-2'-O) methylase RsmI (COG0313; EC 2.1.1.198): GIY23_RS03080 (WP_154075283.1, 283 aa)
  cytidine(1402) in 16S rRNA + S-adenosyl-L-methionine = 2'-O-methylcytidine(1402) in 16S rRNA + S-adenosyl-L-homocysteine + H(+)
- RimM, 16S rRNA maturation factor RimM (COG0806): GIY23_RS17265 (WP_154077614.1, 178 aa)
- RsuA, 16S rRNA U516 or 23S rRNA U2605 pseudouridylate synthase RsuA (COG1187; EC 5.4.99.19): GIY23_RS14530 (WP_154077156.1, 251 aa)
  uridine(516) in 16S rRNA = pseudouridine(516) in 16S rRNA
- YbeY, 16S rRNA maturation RNase YbeY (COG0319): GIY23_RS06780 (WP_154075880.1, 186 aa)
Not found in this genome: RsmC (COG2813), IMP4 (COG2136), Nop10 (COG2260), Tsr3 (COG2042), GAR1 (COG3277), RlmE (COG0293)

Pathway or system: 16S rRNA modification.
